Pathway: Ubiquinone and other terpenoid-quinone biosynthesis - Sulfurospirillum diekertiae SL2-1
KEGG pathway suls00130
Organism: Sulfurospirillum diekertiae SL2-1 (Prokaryotes > Bacteria > Campylobacterota > Sulfurospirillum)
Projected from a reference pathway through KEGG orthologs, so not all of it need apply to this organism.
Class: Metabolism > Metabolism of cofactors and vitamins

Ubiquinone (UQ), also called coenzyme Q, and plastoquinone (PQ) are electron carriers in oxidative phosphorylation and photosynthesis, respectively. The quinoid nucleus of ubiquinone is derived from the shikimate pathway; 4-hydroxybenzoate is directly formed from chorismate in bacteria, while it can be formed from either chorismate or tyrosine in yeast. The following biosynthesis of terpenoid moiety involves reactions of prenylation, decarboxylation, and three hydroxylations alternating with three methylations. The order of these reactions are somewhat different between bacteria and yeast. Phylloquinone (vitamin K1), menaquinone (vitamin K2), and tocopherol (vitamin E) are fat-soluble vitamins. Phylloquinone is a compound present in all photosynthetic plants serving as a cofactor for photosystem I-mediated electron transport. Menaquinone is an obligatory component of the electron-transfer pathway in bacteria.

## Menaquinone biosynthesis, modified futalosine pathway (module M00931, complete in this genome)
1. Chorismate => 3-[(1-Carboxyvinyl)oxy]benzoate. Chorismate <=> 3-[(1-Carboxyvinyl)oxy]benzoate + H2O (R10666, EC 4.2.1.151). Catalysed by chorismate dehydratase: Sdiek1_2879.
2. 3-[(1-Carboxyvinyl)oxy]benzoate => 6-Amino-6-deoxyfutalosine. S-Adenosyl-L-methionine + 3-[(1-Carboxyvinyl)oxy]benzoate + H2O <=> 6-Amino-6-deoxyfutalosine + L-Methionine + HCO3- (R10667, EC 2.5.1.120). Catalysed by aminodeoxyfutalosine synthase: Sdiek1_2175.
3. 6-Amino-6-deoxyfutalosine => Dehypoxanthine futalosine. 6-Amino-6-deoxyfutalosine + H2O <=> Dehypoxanthine futalosine + Adenine (R10668, EC 3.2.2.30). Catalysed by adenosylhomocysteine/aminodeoxyfutalosine nucleosidase: Sdiek1_0641.
4. Dehypoxanthine futalosine => Cyclic dehypoxanthine futalosine. Dehypoxanthine futalosine + S-Adenosyl-L-methionine <=> Cyclic dehypoxanthine futalosine + 5'-Deoxyadenosine + L-Methionine (R08588, EC 1.21.98.1). Catalysed by cyclic dehypoxanthinyl futalosine synthase: Sdiek1_1183.
5. Cyclic dehypoxanthine futalosine => 1,4-Dihydroxy-6-naphthoate. Cyclic dehypoxanthine futalosine <=> 1,4-Dihydroxy-6-naphthoate + Glycerone (R08589, EC 4.1.99.29). Catalysed by 5,8-dihydroxy-2-naphthoate synthase: Sdiek1_2919.

## Further reactions
4-Hydroxybenzoate + all-trans-Polyprenyl diphosphate => 4-Hydroxy-3-polyprenylbenzoate. all-trans-Polyprenyl diphosphate + 4-Hydroxybenzoate <=> 4-Hydroxy-3-polyprenylbenzoate + Diphosphate (R05000, EC 2.5.1.39). Catalysed by 4-hydroxybenzoate polyprenyltransferase: Sdiek1_0188.
2-Methoxy-6-all-trans-polyprenyl-1,4-benzoquinol => 5-Methoxy-2-methyl-3-(all-trans-polyprenyl)benzene-1,4-diol. S-Adenosyl-L-methionine + 2-Methoxy-6-all-trans-polyprenyl-1,4-benzoquinol <=> S-Adenosyl-L-homocysteine + 5-Methoxy-2-methyl-3-(all-trans-polyprenyl)benzene-1,4-diol (R09737, EC 2.1.1.201). Catalysed by demethylmenaquinone methyltransferase / 2-methoxy-6-polyprenyl-1,4-benzoquinol methylase: Sdiek1_0323.
1,4-Dihydroxy-2-naphthoate + all-trans-Polyprenyl diphosphate => Demethylmenaquinol. all-trans-Polyprenyl diphosphate + 1,4-Dihydroxy-2-naphthoate <=> Demethylmenaquinol + Diphosphate + CO2 (R10757, EC 2.5.1.74). Catalysed by 1,4-dihydroxy-2-naphthoate polyprenyltransferase: Sdiek1_0853.
Demethylmenaquinol => Menaquinol. Demethylmenaquinol + S-Adenosyl-L-methionine <=> Menaquinol + S-Adenosyl-L-homocysteine (R09736, EC 2.1.1.163). Catalysed by demethylmenaquinone methyltransferase / 2-methoxy-6-polyprenyl-1,4-benzoquinol methylase: Sdiek1_0323.
4-Hydroxy-3-polyprenylbenzoate => 2-Polyprenylphenol. 2-Polyprenylphenol + CO2 <=> 4-Hydroxy-3-polyprenylbenzoate (R04985, EC 4.1.1.98). Catalysed by 4-hydroxy-3-polyprenylbenzoate decarboxylase: Sdiek1_1765; flavin prenyltransferase: Sdiek1_1713.
6-Amino-6-deoxyfutalosine => Futalosine. 6-Amino-6-deoxyfutalosine + H2O <=> Futalosine + Ammonia (R10695, EC 3.5.4.40). Catalysed by aminodeoxyfutalosine deaminase: Sdiek1_0338.
2-Polyprenyl-6-methoxy-1,4-benzoquinone + S-Adenosyl-L-methionine <=> 2-Polyprenyl-3-methyl-6-methoxy-1,4-benzoquinone + S-Adenosyl-L-homocysteine (R08774). Catalysed by demethylmenaquinone methyltransferase / 2-methoxy-6-polyprenyl-1,4-benzoquinol methylase: Sdiek1_0323.

## Modules complete in this genome
Menaquinone biosynthesis, modified futalosine pathway (M00931)
